Vesicle trafficking > post-Golgi trafficking > coat protein recruiting > ARF-GTPase activation > class III ARF-GAP protein
Quercus lobata, MapMan bin assignment (PLAZA 5.0)

Identifier: 22.3.2.3.3
Parent bin: Vesicle trafficking > post-Golgi trafficking > coat protein recruiting > ARF-GTPase activation

Genes assigned to this bin (1):
- LOC115992248 (probable ADP-ribosylation factor GTPase-activating protein AGD13)
